Organism: Haliangium ochraceum DSM 14365. Proteins placed by automatic annotation (unreviewed entries).

Sub-pathway: L-ornithine and urea from L-arginine
Step 1 of 1: arginase (EC 3.5.3.1). Genes: Hoch_5460 (D0LZG4)
  L-arginine + H2O = urea + L-ornithine [RHEA:20569]

Pathway: urea cycle (nitrogen metabolism) in Haliangium ochraceum DSM 14365.
